Siroheme biosynthesis in Sphingomonas panacisoli

Class: Porphyrin-containing compound metabolism. Proteins placed by automatic annotation (unreviewed entries).

Sub-pathway: sirohydrochlorin from precorrin-2
Step 1 of 1: precorrin-2 dehydrogenase (EC 1.3.1.76). Genes: FPZ24_14760 (A0A5B8LNM0)
  precorrin-2 + NAD(+) = sirohydrochlorin + NADH + 2 H(+) [RHEA:15613]

Not placed at a step:
Other members. Genes: cobA (FPZ24_10090, A0A5B8LIA7)
